Cellular respiration > oxidative phosphorylation > cytochrome c oxidase complex > accessory assembly components > component COX17
Brassica rapa, MapMan bin assignment (PLAZA 5.0)

Identifier: 2.4.5.2.5
Parent bin: Cellular respiration > oxidative phosphorylation > cytochrome c oxidase complex > accessory assembly components

Genes assigned to this bin (1):
- BraA06t23355Z
